ARHGEF12
Organism: Homo sapiens

Predicted complexes listed under this subunit:
TRMT61A, ARHGEF12 [hu.MAP]
TRMT61A, ARHGEF12, TRMT6 [hu.MAP, hu.MAP2, hu.MAP3]